Organism: Phaseolus vulgaris. Proteins placed by automatic annotation (unreviewed entries).

Other members. Genes: PHAVU_004G148000g (V7C6Z0)

Pathway: beta-alanine biosynthesis (amino-acid biosynthesis) in Phaseolus vulgaris.
